Pathway: Measles - Muntiacus reevesi (Reeves' muntjac)
KEGG pathway mree05162
Organism: Muntiacus reevesi (Reeves' muntjac) (Eukaryotes > Animals > Mammals > Artiodactyla)
Projected from a reference pathway through KEGG orthologs, so not all of it need apply to this organism.
Class: Human Diseases > Infectious disease: viral

## Interactions and regulation (reference wiring, genes placed by orthology)
  136168621 [CD46] group (136168621 [CD46], 136168622 [CD46], 136169421 [CD46], 136169482 [CD46]) binds MSN.
  RIGI activates MAVS.
  MAVS activates TRAF3 and CHUK/IKBKB/IKBKG.
  TRAF3 activates the complex of IKBKE + TBK1.
  The complex of IKBKE + TBK1 activates IRF3 by phosphorylation.
  IRF3 induces expression of 136148486 [IFNA] group (136148486 [IFNA], 136148491 [IFNA], 136148502 [IFNA], 136148635 [IFNA]) and 136148258 [IFNB] group (136148258 [IFNB], 136148388 [IFNB], 136148420 [IFNB], 136148421 [IFNB], 136148422 [IFNB], 136148695 [IFNB], 136148700 [IFNB]).
  CHUK/IKBKB/IKBKG activates NFKBIB/NFKBIA.
  IFIH1 activates MAVS.
  NFKB1/RELA induces expression of 136148486 [IFNA] group and 136148258 [IFNB] group.
  TLR2/TLR4 activates MYD88.
  MYD88 activates IRAK1/IRAK4.
  IRAK1/IRAK4 activates TRAF6.
  TRAF6 activates the complex of MAP3K7 + TAB2.
  The complex of MAP3K7 + TAB2 activates CHUK/IKBKB/IKBKG by phosphorylation.
  The complex of MAP3K7 + TAB2 indirectly activates MAPK10/MAPK9/MAPK8.
  MAPK10/MAPK9/MAPK8 activates JUN/FOS.
  JUN/FOS induces expression of IL1A/IL1B, IL6 and IL12A/IL12B.
  TLR7/TLR9 activates MYD88.
  IRAK1/IRAK4 activates IRF7.
  IRF7 induces expression of 136148486 [IFNA] group and 136148258 [IFNB] group.
  136148491 [IFNA] group (136148486 [IFNA], 136148491 [IFNA], 136148502 [IFNA], 136148635 [IFNA], 136148258 [IFNB], 136148388 [IFNB], 136148420 [IFNB], 136148421 [IFNB], 136148422 [IFNB], 136148695 [IFNB], 136148700 [IFNB]) activates IFNAR1/IFNAR2.
  IFNAR1/IFNAR2 binds JAK1/TYK2.
  JAK1/TYK2 activates STAT1/STAT2 by phosphorylation.
  STAT1/STAT2 binds IRF9.
  IRF9 induces expression of 136145802 [OAS]/136145804 [OAS]/136146100 [OAS], ADAR, MX2/MX1 and EIF2AK2.
  RACK1 binds IFNAR1/IFNAR2 and STAT1/STAT2.
  TNFAIP3 inhibits TRAF6.
  NFKB1/RELA induces expression of IL1A/IL1B, IL6 and IL12A/IL12B.
  EIF2AK2 phosphorylates EIF2S1.
  FASLG activates FAS.
  FAS activates FADD.
  FADD activates CASP8.
  CASP8 activates CASP3 and BID.
  BID activates BAX and BAK1.
  RCHY1 inhibits TP53 by ubiquitination.
  TP73 induces expression of BBC3.
  TRADD activates FADD.
  BAD inhibits BCL2 and 136157257 [BCL2L1]/136164036 [BCL2L1].
  BCL2 inhibits BAX and BAK1.
  APAF1 activates CASP9.
  CASP9 activates CASP3.
  CDKN1B inhibits the complex of CCND1 group (CCND1, CCND2, CCND3, CCNE2, CCNE1) + CDK4/CDK6/CDK2.
  IL2 activates IL2RA/IL2RB/IL2RG.
  IL2RA/IL2RB/IL2RG binds JAK1/JAK3.
  JAK1/JAK3 activates STAT3/136150041 [STAT5A]/136150042 [STAT5B] by phosphorylation.
  CD28 indirectly activates PIK3R1 group (PIK3R1, PIK3R3, PIK3R2, PIK3CD, PIK3CB, PIK3CA).
  PIK3R1 group activates Phosphatidylinositol-3,4,5-trisphosphate.
  Phosphatidylinositol-3,4,5-trisphosphate activates AKT1/AKT2/AKT3.
  AKT1/AKT2/AKT3 inhibits GSK3B by phosphorylation.
  CBLB inhibits PIK3R1 group by ubiquitination.
  SLAMF1 inhibits and represses expression of IL12A/IL12B.
  FCGR2B inhibits and represses expression of IL12A/IL12B.

## Genes
  PIK3CD (136168397): phosphatidylinositol-4,5-bisphosphate 3-kinase catalytic subunit alpha/beta/delta [K00922; EC 2.7.1.153]
  PIK3CB (136173277): phosphatidylinositol-4,5-bisphosphate 3-kinase catalytic subunit alpha/beta/delta [K00922; EC 2.7.1.153]
  PIK3CA (136173768): phosphatidylinositol-4,5-bisphosphate 3-kinase catalytic subunit alpha/beta/delta [K00922; EC 2.7.1.153]
  APAF1 (136169534): apoptotic protease-activating factor [K02084]
  CDK4 (136167276): cyclin-dependent kinase 4 [K02089; EC 2.7.11.22]
  CDK6 (136170451): cyclin-dependent kinase 6 [K02091; EC 2.7.11.22]
  BAD (136169687): Bcl-2-antagonist of cell death [K02158]
  BAX (136158867): apoptosis regulator BAX [K02159]
  BCL2 (136166516): apoptosis regulator Bcl-2 [K02161]
  CASP3 (136176683): caspase 3 [K02187; EC 3.4.22.56]
  CDK2 (136167359): cyclin-dependent kinase 2 [K02206; EC 2.7.11.22]
  FADD (136169833): FAS-associated death domain protein [K02373]
  NFKB1 (136148014): nuclear factor NF-kappa-B p105 subunit [K02580]
  NFKBIB (136161311): NF-kappa-B inhibitor beta [K02581]
  PIK3R1 (136146704): phosphoinositide-3-kinase regulatory subunit alpha/beta/delta [K02649]
  PIK3R3 (136152603): phosphoinositide-3-kinase regulatory subunit alpha/beta/delta [K02649]
  PIK3R2 (136155561): phosphoinositide-3-kinase regulatory subunit alpha/beta/delta [K02649]
  GSK3B (136173713): glycogen synthase kinase 3 beta [K03083; EC 2.7.11.26]
  CSNK2A1 (136159484): casein kinase II subunit alpha [K03097; EC 2.7.11.1]
  CSNK2A2 (136161025): casein kinase II subunit alpha [K03097; EC 2.7.11.1]
  CSNK2B (136151693): casein kinase II subunit beta [K03115]
  TRADD (136161056): tumor necrosis factor receptor type 1-associated DEATH domain protein [K03171]
  TRAF3 (136147082): TNF receptor-associated factor 3 [K03174]
  TRAF6 (136174235): TNF receptor-associated factor 6 [K03175; EC 2.3.2.27]
  EIF2S1 (136171472): translation initiation factor 2 subunit 1 [K03237]
  EIF3H (136145013): (RefSeq) eukaryotic translation initiation factor 3 subunit H [K03247]
  136151323: heat shock 70 kDa protein 1B-like [K03283]
  136151381: heat shock 70 kDa protein 1B [K03283]
  HSPA1L (136151939): (RefSeq) heat shock 70 kDa protein 1-like [K03283]
  HSPA8 (136176008): (RefSeq) heat shock cognate 71 kDa protein isoform X1 [K03283]
  HSPA6 (136176507): (RefSeq) heat shock 70 kDa protein 6 [K03283]
  136168621: membrane cofactor protein-like isoform X1 [K04007]
  136168622: membrane cofactor protein-like isoform X1 [K04007]
  136169421: membrane cofactor protein-like [K04007]
  136169482: membrane cofactor protein-like [K04007]
  FOS (136172015): proto-oncogene protein c-fos [K04379]
  IL1A (136164347): interleukin 1 alpha [K04383]
  FASLG (136169029): (RefSeq) tumor necrosis factor ligand superfamily member 6 [K04389]
  FAS (136159960): tumor necrosis factor receptor superfamily member 6 [K04390]
  CASP8 (136164999): caspase 8 [K04398; EC 3.4.22.61]
  CASP9 (136168501): caspase 9 [K04399; EC 3.4.22.62]
  TAB2 (136165167): TAK1-binding protein 2 [K04404]
  MAP3K7 (136150660): mitogen-activated protein kinase kinase kinase 7 [K04427; EC 2.7.11.25]
  MAPK10 (136152807): mitogen-activated protein kinase 8/9/10 (c-Jun N-terminal kinase) [K04440; EC 2.7.11.24]
  MAPK9 (136155485): mitogen-activated protein kinase 8/9/10 (c-Jun N-terminal kinase) [K04440; EC 2.7.11.24]
  MAPK8 (136159918): mitogen-activated protein kinase 8/9/10 (c-Jun N-terminal kinase) [K04440; EC 2.7.11.24]
  JUN (136151139): transcription factor AP-1 [K04448]
  TP53 (136149830): tumor protein p53 [K04451]
  AKT1 (136147120): RAC serine/threonine-protein kinase [K04456; EC 2.7.11.1]
  AKT2 (136161334): RAC serine/threonine-protein kinase [K04456; EC 2.7.11.1]
  AKT3 (136168320): RAC serine/threonine-protein kinase [K04456; EC 2.7.11.1]
  CHUK (136160045): inhibitor of nuclear factor kappa-B kinase subunit alpha [K04467; EC 2.7.11.10]
  CCND1 (136169829): G1/S-specific cyclin-D1 [K04503]
  IL1B (136162876): interleukin 1 beta [K04519]
  136157257: bcl-2-like protein 1 [K04570]
  136164036: bcl-2-like protein 1 [K04570]
  STAT3 (136150036): signal transducer and activator of transcription 3 [K04692]
  IRF9 (136171436): interferon regulatory factor 9 [K04693]
  BID (136173622): BH3 interacting domain death agonist [K04726]
  MYD88 (136167733): myeloid differentiation primary response protein MyD88 [K04729]
  IRAK1 (136153383): interleukin-1 receptor-associated kinase 1 [K04730; EC 2.7.11.1]
  IRAK4 (136167200): interleukin-1 receptor-associated kinase 4 [K04733; EC 2.7.11.1]
  NFKBIA (136147363): NF-kappa-B inhibitor alpha [K04734]
  RELA (136169741): transcription factor p65 [K04735]
  IL2RA (136157774): interleukin 2 receptor alpha [K05068]
  IL2RB (136170774): interleukin 2 receptor beta [K05069]
  IL2RG (136153957): interleukin 2 receptor gamma [K05070]
  IFNAR1 (136152546): interferon receptor 1 [K05130]
  IFNAR2 (136152260): interferon receptor 2 [K05131]
  TLR7 (136153422): toll-like receptor 7 [K05404]
  IL6 (136171080): interleukin 6 [K05405]
  IL12A (136173428): interleukin 12A [K05406]
  TBK1 (136167252): TANK-binding kinase 1 [K05410; EC 2.7.11.10]
  IRF3 (136161546): interferon regulatory factor 3 [K05411]
  136148486: interferon alpha-1-like [K05414]
  136148491: interferon alpha-1-like [K05414]
  136148502: interferon alpha-1-like [K05414]
  136148635: interferon alpha-1-like [K05414]
  136148258: interferon beta-2-like [K05415]
  136148388: interferon beta-2 [K05415]
  136148420: interferon beta-2-like [K05415]
  136148421: interferon beta-2-like [K05415]
  136148422: interferon beta-2-like [K05415]
  136148695: interferon beta-2-like [K05415]
  136148700: interferon beta-2-like [K05415]
  IL12B (136168636): interleukin 12B [K05425]
  IL2 (136145870): interleukin 2 [K05429]
  MSN (136153218): (RefSeq) moesin [K05763]
  CD3D (136174768): T-cell surface glycoprotein CD3 delta chain [K06450]
  CD3E (136174709): T-cell surface glycoprotein CD3 epsilon chain [K06451]
  CD3G (136174592): T-cell surface glycoprotein CD3 gamma chain [K06452]
  CD28 (136163254): CD28 antigen [K06470]
  SLAMF1 (136160976): signaling lymphocytic activation molecule family member 1 [K06536]
  136166581: C-type lectin domain family 4 member L/M [K06563]
  CDKN1B (136171980): cyclin-dependent kinase inhibitor 1B [K06624]
  CCNE2 (136144655): G1/S-specific cyclin-E1 [K06626]
  CCNE1 (136158740): G1/S-specific cyclin-E1 [K06626]
  IKBKB (136176458): inhibitor of nuclear factor kappa-B kinase subunit beta [K07209; EC 2.7.11.10]
  IKBKG (136154009): inhibitor of nuclear factor kappa-B kinase subunit gamma [K07210]
  IKBKE (136169959): inhibitor of nuclear factor kappa-B kinase subunit epsilon [K07211; EC 2.7.11.10]
  RAB9A (136154027): Ras-related protein Rab-9A [K07899]
  RAB9B (136153548): Ras-related protein Rab-9B [K07900]
  IRF7 (136169884): interferon regulatory factor 7 [K09447]
  BBC3 (136158839): Bcl-2-binding component 3 [K10132]
  RCHY1 (136153045): RING finger and CHY zinc finger domain-containing protein 1 [K10144; EC 2.3.2.27]
  TP73 (136169087): tumor protein p73 [K10148]
  CCND2 (136173183): G1/S-specific cyclin-D2 [K10151]
  CCND3 (136151299): G1/S-specific cyclin-D3 [K10152]
  TLR2 (136145957): (RefSeq) toll-like receptor 2 [K10159]
  TLR4 (136176610): toll-like receptor 4 [K10160]
  TLR9 (136167808): toll-like receptor 9 [K10161]
  JAK1 (136150785): Janus kinase 1 [K11217; EC 2.7.10.2]
  JAK3 (136165333): Janus kinase 3 [K11218; EC 2.7.10.2]
  TYK2 (136155722): non-receptor tyrosine-protein kinase TYK2 [K11219; EC 2.7.10.2]
  STAT1 (136165051): signal transducer and activator of transcription 1 [K11220]
  STAT2 (136167326): signal transducer and activator of transcription 2 [K11221]
  136150041: signal transducer and activator of transcription 5A [K11223]
  136150042: signal transducer and activator of transcription 5B [K11224]
  TNFAIP3 (136165206): tumor necrosis factor, alpha-induced protein 3 [K11859; EC 3.4.19.12]
  FCGR2B (136160857): low affinity immunoglobulin gamma Fc receptor II-b [K12560]
  RIGI (136148760): ATP-dependent RNA helicase DDX58 [K12646; EC 5.6.2.6]
  IFIH1 (136165340): interferon-induced helicase C domain-containing protein 1 [K12647; EC 5.6.2.6]
  MAVS (136159365): mitochondrial antiviral-signaling protein [K12648]
  ADAR (136145095): double-stranded RNA-specific adenosine deaminase [K12968; EC 3.5.4.37]
  BAK1 (136151675): Bcl-2 homologous antagonist/killer [K14021]
  136145802: 2'-5'-oligoadenylate synthase 1-like [K14216; EC 2.7.7.84]
  136145804: 2'-5'-oligoadenylate synthase 1-like [K14216; EC 2.7.7.84]
  136146100: 2'-5'-oligoadenylate synthase 1-like [K14216; EC 2.7.7.84]
  RACK1 (136156023): (RefSeq) small ribosomal subunit protein RACK1 [K14753]
  MX2 (136173570): interferon-induced GTP-binding protein Mx [K14754]
  MX1 (136173572): interferon-induced GTP-binding protein Mx [K14754]
  EIF2AK2 (136164462): eukaryotic translation initiation factor 2-alpha kinase 2 [K16195; EC 2.7.11.1]
  CBLB (136152545): E3 ubiquitin-protein ligase CBL-B [K22517; EC 2.3.2.27]
